Glycerophospholipid metabolism in Candidatus Syntrophocurvum alkaliphilum

Class: Membrane lipid metabolism. Proteins placed by automatic annotation (unreviewed entries).

Member: glycerol-3-phosphate dehydrogenase [NAD(P)(+)] (EC 1.1.1.94); glycerol-3-phosphate dehydrogenase (NAD(+)) (EC 1.1.1.8). Genes: gpsA (SYNTR_1239, A0A6I6DFY9)
  sn-glycerol 3-phosphate + NAD(+) = dihydroxyacetone phosphate + NADH + H(+) [RHEA:11092]
  sn-glycerol 3-phosphate + NADP(+) = dihydroxyacetone phosphate + NADPH + H(+) [RHEA:11096]
